Exchange/demand reaction in Streptococcus salivarius DSM 20560
Subsystem of AGORA2 Streptococcus salivarius DSM 20560, a genome-scale metabolic model of Streptococcus salivarius DSM 20560, version 2.01. It holds 113 reactions and 110 genes.

reaction | equation | compartment | EC | gene rule | PMID
Demand for ATP, Cytosolic | ATP + Water → ADP + proton + hydrogenphosphate | cytosol | - | - | -
DNA replication | → DNA replication | cytosol | - | BUB10_RS05740 and BUB10_RS03115 and BUB10_RS04485 and BUB10_RS02490 and unknown gene and BUB10_RS07705 and BUB10_RS04155 and BUB10_RS06445 and BUB10_RS00785 and BUB10_RS02330 and unknown gene and BUB10_RS01620 and BUB10_RS07855 and BUB10_RS09530 and BUB10_RS04690 and BUB10_RS00875 and BUB10_RS05750 and BUB10_RS02445 and BUB10_RS04355 and BUB10_RS06440 and BUB10_RS07860 and BUB10_RS01330 and BUB10_RS06180 | -
Protein biosynthesis | → Protein biosynthesis | cytosol | - | BUB10_RS04475 and BUB10_RS08750 and BUB10_RS06920 and BUB10_RS06910 and BUB10_RS06500 and BUB10_RS06965 and BUB10_RS07400 and BUB10_RS08630 and BUB10_RS07030 and BUB10_RS07015 and BUB10_RS02360 and BUB10_RS01055 and BUB10_RS03110 and BUB10_RS06900 and BUB10_RS06925 and BUB10_RS06930 and BUB10_RS06985 and BUB10_RS06905 and BUB10_RS06955 and BUB10_RS09115 and BUB10_RS03725 and BUB10_RS06960 and BUB10_RS06110 and BUB10_RS06115 and BUB10_RS06970 and BUB10_RS08340 and BUB10_RS00820 and BUB10_RS06980 and BUB10_RS01125 and BUB10_RS06260 and BUB10_RS06735 and BUB10_RS03730 and BUB10_RS05980 and BUB10_RS06395 and BUB10_RS05835 and BUB10_RS06750 and BUB10_RS07140 and BUB10_RS09360 and BUB10_RS06975 and BUB10_RS03735 and BUB10_RS08800 and BUB10_RS00810 and BUB10_RS06605 and BUB10_RS06890 and BUB10_RS06945 and BUB10_RS06590 and BUB10_RS07465 and BUB10_RS02970 and BUB10_RS08635 and (BUB10_RS08095 or BUB10_RS05570 or BUB10_RS06715) and BUB10_RS04230 and BUB10_RS06895 and BUB10_RS06990 and BUB10_RS07010 and unknown gene and BUB10_RS06720 and BUB10_RS07690 and BUB10_RS06915 and BUB10_RS09630 and BUB10_RS09325 and BUB10_RS06940 and BUB10_RS02090 and BUB10_RS03120 and BUB10_RS08065 and BUB10_RS09995 and BUB10_RS09270 and BUB10_RS07020 and BUB10_RS06935 and BUB10_RS06950 and BUB10_RS02975 and BUB10_RS00900 and BUB10_RS07390 and BUB10_RS04695 and BUB10_RS05985 and BUB10_RS02085 and BUB10_RS06800 and BUB10_RS09120 | -
RNA transcription | → RNA transcription | cytosol | - | unknown gene and BUB10_RS07150 and BUB10_RS04490 and BUB10_RS07440 and BUB10_RS02220 and BUB10_RS04750 and unknown gene and BUB10_RS00780 and BUB10_RS07610 and BUB10_RS07025 and BUB10_RS09150 and BUB10_RS02215 and BUB10_RS07155 | -
Boundary reactions, cytosol, leaves the system: 2-(Hydroxymethyl)phenol; 4-Hydroxy-benzyl alcohol; 5-deoxyribose; Hydroquinone.
Boundary reactions, cytosol, both ways: 4,5-dihydroxy-2,3-pentanedione; Produced biomass; Peptidoglycan polymer (n-1 subunits).
Boundary reactions, extracellular space, both ways: meso-2,6-Diaminoheptanedioate; Acetate; Acetaldehyde; N-acetyl-D-glucosamine; (R)-Acetoin; Adenosylcobalamin; L-alanyl-L-aspartate; L-alanyl-L-glutamine; L-alanyl-L-glutamate; L-alanylglycine; L-alanyl-L-histidine; L-alanyl-L-leucine; L-alanyl-L-threonine; L-arabinose; Arbutin; Arsenobetaine; Biotin; benzoate; Benzamide; calcium(2+); Cob(I)alamin; Cob(II)alamin; Cadmium; cellobiose; L-cysteinylglycine; Chloride; Carbon dioxide; Co2+; Cu2+; L-cysteine; Diacetyl; Ethanol; Fe2+; Fe3+; Folate; Formate; D-Fructose; galactitol; D-Glucosamine; D-glucose; L-glutamine; Glycine; Glycyl-L-asparagine; Glycyl-L-aspartate; glycine betaine; Gly-Cys; Glycyl-L-glutamine; Glycyl-L-glutamate; Glycylleucine; Glycyl-L-methionine; Glycylphenylalanine; Glycylproline; Glycyl-L-tyrosine; proton; Water; L-histidine; L-isoleucine; Inosine; potassium; L-lactate; L-leucine; Maltose; Maltohexaose; maltotriose; D-Mannose; D-Methionine; L-methionine; L-methionyl-L-alanine; L-methionine-R-sulfoxide; L-Methionine Sulfoxide; magnesium; Mn2+; D-Mannitol; Menaquinone 7; Sodium; Ammonium; NMN; O2; L-phenylalanine; Protoheme; hydrogenphosphate; (R)-Pantothenate; L-proline; Putrescine; pullulan (n=1200 repeat units, alpha-1,4 and alph-1,6 bounds); Riboflavin; Salicin; D-glucitol; Siroheme; sulfate; Spermidine; starch, structure 1 (1,6-{7[1,4-Glc], 4[1,4-Glc]}); starch, structure 2 (1,6-{2[1,4-Glc], [1,4-Glc]}); Succinate; Sucrose; Thiamin; Trehalose; L-tyrosine; uracil; L-valine; Xanthine; Zinc.

Genes: BUB10_RS05740, BUB10_RS03115, BUB10_RS04485, BUB10_RS02490, BUB10_RS07705, BUB10_RS04155, BUB10_RS06445, BUB10_RS00785, BUB10_RS02330, BUB10_RS01620, BUB10_RS07855, BUB10_RS09530, BUB10_RS04690, BUB10_RS00875, BUB10_RS05750, BUB10_RS02445, BUB10_RS04355, BUB10_RS06440, BUB10_RS07860, BUB10_RS01330, BUB10_RS06180, BUB10_RS04475, BUB10_RS08750, BUB10_RS06920, BUB10_RS06910, BUB10_RS06500, BUB10_RS06965, BUB10_RS07400, BUB10_RS08630, BUB10_RS07030, BUB10_RS07015, BUB10_RS02360, BUB10_RS01055, BUB10_RS03110, BUB10_RS06900, BUB10_RS06925, BUB10_RS06930, BUB10_RS06985, BUB10_RS06905, BUB10_RS06955, BUB10_RS09115, BUB10_RS03725, BUB10_RS06960, BUB10_RS06110, BUB10_RS06115, BUB10_RS06970, BUB10_RS08340, BUB10_RS00820, BUB10_RS06980, BUB10_RS01125, BUB10_RS06260, BUB10_RS06735, BUB10_RS03730, BUB10_RS05980, BUB10_RS06395, BUB10_RS05835, BUB10_RS06750, BUB10_RS07140, BUB10_RS09360, BUB10_RS06975, BUB10_RS03735, BUB10_RS08800, BUB10_RS00810, BUB10_RS06605, BUB10_RS06890, BUB10_RS06945, BUB10_RS06590, BUB10_RS07465, BUB10_RS02970, BUB10_RS08635, BUB10_RS08095, BUB10_RS05570, BUB10_RS06715, BUB10_RS04230, BUB10_RS06895, BUB10_RS06990, BUB10_RS07010, BUB10_RS06720, BUB10_RS07690, BUB10_RS06915, BUB10_RS09630, BUB10_RS09325, BUB10_RS06940, BUB10_RS02090, BUB10_RS03120, BUB10_RS08065, BUB10_RS09995, BUB10_RS09270, BUB10_RS07020, BUB10_RS06935, BUB10_RS06950, BUB10_RS02975, BUB10_RS00900, BUB10_RS07390, BUB10_RS04695, BUB10_RS05985, BUB10_RS02085, BUB10_RS06800, BUB10_RS09120, BUB10_RS07150, BUB10_RS04490, BUB10_RS07440, BUB10_RS02220, BUB10_RS04750, BUB10_RS00780, BUB10_RS07610, BUB10_RS07025, BUB10_RS09150, BUB10_RS02215, BUB10_RS07155